A KEGG organism pathway
Organism: Paenibacillus woosongensis (Prokaryotes > Bacteria > Bacilli > Paenibacillus)
Genes are placed on KEGG's reference pathway by orthology. The organism may not use every step.

Reactions:
- Acrylamide => Acrylic acid. Acrylic acid + Ammonia <=> Acrylamide + H2O (R05551, EC 3.5.1.4). Catalysed by amidase: QNH46_12410.
- 3-Vinylcatechol => 2-Hydroxy-6-oxoocta-2,4,7-trienoate. 3-Vinylcatechol + Oxygen <=> 2-Hydroxy-6-oxoocta-2,4,7-trienoate (R05404, EC 1.13.11.2). Catalysed by catechol 2,3-dioxygenase: QNH46_11935, QNH46_11950.
- 2-Phenylacetamide => Phenylacetic acid. 2-Phenylacetamide + H2O <=> Phenylacetic acid + Ammonia (R02540, EC 3.5.1.4). Catalysed by amidase: QNH46_12410.

This pathway is Styrene degradation - Paenibacillus woosongensis.
KEGG pathway pwn00643
Class: Metabolism > Xenobiotics biodegradation and metabolism
